Organism: Ananas comosus
Source: MapMan bin assignment (PLAZA 5.0)

Genes assigned to this bin (1):
- Aco016692

MapMan bin: Photosynthesis > calvin cycle > ribulose-1,5-bisphosphat carboxylase/oxygenase (RuBisCo) activity > RuBisCo regulation > carboxy-D-arabinitol-1-phosphatase (CA1PP)
Identifier: 1.2.1.3.4
Parent bin: Photosynthesis > calvin cycle > ribulose-1,5-bisphosphat carboxylase/oxygenase (RuBisCo) activity > RuBisCo regulation
